A KEGG organism pathway
Organism: Nosocomiicoccus ampullae (Prokaryotes > Bacteria > Bacilli > Nosocomiicoccus)
Genes are placed on KEGG's reference pathway by orthology. The organism may not use every step.

Reaction sequence 1:
1) Chorismate <=> Isochorismate (R01717, EC 5.4.4.2). Catalysed by menaquinone-specific isochorismate synthase: KPF49_05285.
2) Isochorismate => 2-Succinyl-5-enolpyruvyl-6-hydroxy-3-cyclohexene-1-carboxylate. Isochorismate + 2-Oxoglutarate <=> 2-Succinyl-5-enolpyruvyl-6-hydroxy-3-cyclohexene-1-carboxylate + CO2 (R08165, EC 2.2.1.9). Catalysed by 2-succinyl-5-enolpyruvyl-6-hydroxy-3-cyclohexene-1-carboxylate synthase: menD (KPF49_05280).
3) 2-Succinyl-5-enolpyruvyl-6-hydroxy-3-cyclohexene-1-carboxylate => (1R,6R)-6-Hydroxy-2-succinylcyclohexa-2,4-diene-1-carboxylate. 2-Succinyl-5-enolpyruvyl-6-hydroxy-3-cyclohexene-1-carboxylate <=> (1R,6R)-6-Hydroxy-2-succinylcyclohexa-2,4-diene-1-carboxylate + Pyruvate (R08166, EC 4.2.99.20). Catalysed by 2-succinyl-6-hydroxy-2,4-cyclohexadiene-1-carboxylate synthase: menH (KPF49_05275).
4) (1R,6R)-6-Hydroxy-2-succinylcyclohexa-2,4-diene-1-carboxylate => 2-Succinylbenzoate. 2-Succinylbenzoate + H2O <=> (1R,6R)-6-Hydroxy-2-succinylcyclohexa-2,4-diene-1-carboxylate (R04031, EC 4.2.1.113). Catalysed by o-succinylbenzoate synthase: menC (KPF49_06845).
5) 2-Succinylbenzoate => 2-Succinylbenzoyl-CoA. ATP + 2-Succinylbenzoate + CoA <=> AMP + Diphosphate + 2-Succinylbenzoyl-CoA (R04030, EC 6.2.1.26). Catalysed by o-succinylbenzoate---CoA ligase: menE (KPF49_05245).
6) 2-Succinylbenzoyl-CoA <=> 1,4-Dihydroxy-2-naphthoyl-CoA. 2-Succinylbenzoyl-CoA <=> 1,4-Dihydroxy-2-naphthoyl-CoA + H2O (R07263, EC 4.1.3.36). Catalysed by naphthoate synthase: menB (KPF49_05270).
7) 1,4-Dihydroxy-2-naphthoyl-CoA => 1,4-Dihydroxy-2-naphthoate. 1,4-Dihydroxy-2-naphthoyl-CoA + H2O <=> 1,4-Dihydroxy-2-naphthoate + CoA (R07262, EC 3.1.2.28). Catalysed by 1,4-dihydroxy-2-naphthoyl-CoA hydrolase: KPF49_01735.
8) 1,4-Dihydroxy-2-naphthoate + all-trans-Polyprenyl diphosphate => Demethylmenaquinol. all-trans-Polyprenyl diphosphate + 1,4-Dihydroxy-2-naphthoate <=> Demethylmenaquinol + Diphosphate + CO2 (R10757, EC 2.5.1.74). Catalysed by 1,4-dihydroxy-2-naphthoate polyprenyltransferase: KPF49_05290.
9) Demethylmenaquinol => Menaquinol. Demethylmenaquinol + S-Adenosyl-L-methionine <=> Menaquinol + S-Adenosyl-L-homocysteine (R09736, EC 2.1.1.163). Catalysed by demethylmenaquinone methyltransferase / 2-methoxy-6-polyprenyl-1,4-benzoquinol methylase: KPF49_04180.

Further reactions:
2-Methoxy-6-all-trans-polyprenyl-1,4-benzoquinol => 5-Methoxy-2-methyl-3-(all-trans-polyprenyl)benzene-1,4-diol. S-Adenosyl-L-methionine + 2-Methoxy-6-all-trans-polyprenyl-1,4-benzoquinol <=> S-Adenosyl-L-homocysteine + 5-Methoxy-2-methyl-3-(all-trans-polyprenyl)benzene-1,4-diol (R09737, EC 2.1.1.201). Catalysed by demethylmenaquinone methyltransferase / 2-methoxy-6-polyprenyl-1,4-benzoquinol methylase: KPF49_04180.
2-Polyprenyl-6-methoxy-1,4-benzoquinone + S-Adenosyl-L-methionine <=> 2-Polyprenyl-3-methyl-6-methoxy-1,4-benzoquinone + S-Adenosyl-L-homocysteine (R08774). Catalysed by demethylmenaquinone methyltransferase / 2-methoxy-6-polyprenyl-1,4-benzoquinol methylase: KPF49_04180.

Compounds on the reference map, across all species:
L-Tyrosine; 4-Hydroxybenzoate; p-Coumaroyl-CoA; Chorismate; Geranyl diphosphate; Geranylgeranyl diphosphate; Ubiquinol; trans-Cinnamate; Homogentisate; 4-Coumarate; Menaquinone; Isochorismate; 3-(4-Hydroxyphenyl)pyruvate; Phylloquinone; alpha-Tocopherol; gamma-Tocopherol; 2-Succinylbenzoate; 4-Hydroxybenzoyl-CoA; 2-Succinylbenzoyl-CoA; Phylloquinol; 1,4-Dihydroxy-2-naphthoate; (R)-3-(4-Hydroxyphenyl)lactate; 4-(beta-D-Glucosyloxy)benzoate; all-trans-Nonaprenyl diphosphate; Phytyl diphosphate; 2-Polyprenylphenol; (1R,6R)-6-Hydroxy-2-succinylcyclohexa-2,4-diene-1-carboxylate; Menaquinol; all-trans-Polyprenyl diphosphate; 4-Hydroxy-3-polyprenylbenzoate; Vitamin K1 epoxide; Spirodilactone; Geranylhydroquinone; 2-Phytyl-1,4-naphthoquinone; delta-Tocopherol; beta-Tocopherol; alpha-Tocotrienol; beta-Tocotrienol; gamma-Tocotrienol; delta-Tocotrienol; 1,4-Dihydroxy-2-naphthoyl-CoA; 2-Methyl-6-phytylquinol; 2,3-Dimethyl-5-phytylquinol; 2-Succinyl-5-enolpyruvyl-6-hydroxy-3-cyclohexene-1-carboxylate; Plastoquinol-9; Futalosine; Dehypoxanthine futalosine; Cyclic dehypoxanthine futalosine; 1,4-Dihydroxy-6-naphthoate; Shikonin; 2-Polyprenyl-6-hydroxyphenol; 2-Polyprenyl-6-methoxyphenol; 3,4-Dihydroxy-5-polyprenylbenzoate; 3-Methoxy-4-hydroxy-5-polyprenylbenzoate; 2-Methyl-6-solanyl-1,4-benzoquinol; Geranyl-hydroxybenzoate; 3''-Hydroxy-geranylhydroquinone; Deoxyshikonin; Dihydroechinofuran; Dihydroshikonofuran; Demethylmenaquinol; 2-Methoxy-6-all-trans-polyprenyl-1,4-benzoquinol; 5-Methoxy-2-methyl-3-(all-trans-polyprenyl)benzene-1,4-diol; 2,3-Epoxymenaquinone; 6-Geranylgeranyl-2-methylbenzene-1,4-diol; 6-Geranylgeranyl-2,3-dimethylbenzene-1,4-diol; 3-[(1-Carboxyvinyl)oxy]benzoate; 6-Amino-6-deoxyfutalosine; Demethylphylloquinol; 3-Demethylubiquinol; 2-Carboxy-1,4-naphthoquinone

This pathway is Ubiquinone and other terpenoid-quinone biosynthesis - Nosocomiicoccus ampullae.
KEGG pathway namp00130
Class: Metabolism > Metabolism of cofactors and vitamins

Ubiquinone (UQ), also called coenzyme Q, and plastoquinone (PQ) are electron carriers in oxidative phosphorylation and photosynthesis, respectively. The quinoid nucleus of ubiquinone is derived from the shikimate pathway; 4-hydroxybenzoate is directly formed from chorismate in bacteria, while it can be formed from either chorismate or tyrosine in yeast. The following biosynthesis of terpenoid moiety involves reactions of prenylation, decarboxylation, and three hydroxylations alternating with three methylations. The order of these reactions are somewhat different between bacteria and yeast. Phylloquinone (vitamin K1), menaquinone (vitamin K2), and tocopherol (vitamin E) are fat-soluble vitamins. Phylloquinone is a compound present in all photosynthetic plants serving as a cofactor for photosystem I-mediated electron transport. Menaquinone is an obligatory component of the electron-transfer pathway in bacteria.

Modules complete in this genome:
Menaquinone biosynthesis, chorismate (+ polyprenyl-PP) => menaquinol (M00116)

Related pathways:
Oxidative phosphorylation; Phenylalanine, tyrosine and tryptophan biosynthesis; Terpenoid backbone biosynthesis
